Purine biosynthesis in Ferroplasma acidarmanus Fer1

Genome GCF_000152265.2 (Thermoplasmatota); 16 of 20 orthologous groups present.

- PurF, Glutamine phosphoribosylpyrophosphate amidotransferase (COG0034; EC 2.4.2.14): FACI_RS05775 (WP_238553346.1, 465 aa)
- PurD, Phosphoribosylamine-glycine ligase (COG0151; EC 6.3.4.13): FACI_RS07405 (WP_009887521.1, 425 aa)
- PurN, Folate-dependent phosphoribosylglycinamide formyltransferase (COG0299; EC 2.1.2.2): FACI_RS04015 (WP_009886845.1, 202 aa)
- PurL1, Phosphoribosylformylglycinamidine (FGAM) synthase, synthetase domain (COG0046; EC 6.3.5.3): FACI_RS02520 (WP_009886538.1, 749 aa)
- PurL2, Phosphoribosylformylglycinamidine (FGAM) synthase, glutamine amidotransferase domain (COG0047; EC 6.3.5.3): FACI_RS06560 (WP_019841648.1, 260 aa)
- PurS, Phosphoribosylformylglycinamidine (FGAM) synthase, PurS subunit (COG1828; EC 6.3.5.3): FACI_RS02515 (WP_009886537.1, 80 aa)
- PurM, Phosphoribosylaminoimidazole (AIR) synthetase (COG0150; EC 6.3.3.1): FACI_RS04785 (WP_009887002.1, 335 aa)
- PurK, Phosphoribosylaminoimidazole carboxylase (NCAIR synthetase) (COG0026; EC 6.3.4.18): FACI_RS01150 (WP_009886253.1, 359 aa)
- PurE, Phosphoribosylcarboxyaminoimidazole (NCAIR) mutase (COG0041; EC 5.4.99.18): FACI_RS01145 (WP_009886252.1, 155 aa)
- PurC, Phosphoribosylaminoimidazole-succinocarboxamide (SAICAR) synthase (COG0152; EC 6.3.2.6): FACI_RS01235 (WP_048074118.1, 294 aa)
- PurB, Adenylosuccinate lyase (COG0015; EC 4.3.2.2): FACI_RS02535 (WP_009886542.1, 455 aa)
- PurH, Phosphoribosylaminoimidazolecarboxamide formyltransferase (AICAR transformylase) (COG0138; EC 2.1.2.3): FACI_RS02000 (WP_009886428.1, 500 aa)
- PurA, Adenylosuccinate synthase (COG0104; EC 6.3.4.4): FACI_RS03385 (WP_009886716.1, 426 aa)
- GuaB, IMP dehydrogenase/GMP reductase (COG0516; EC 1.1.1.205): FACI_RS04435 (WP_009886932.1, 485 aa)
- GuaA1, GMP synthase, glutamine amidotransferase domain (COG0518; EC 6.3.5.2): FACI_RS07180 (WP_009887478.1, 188 aa)
- GuaA2, GMP synthase, PP-ATPase domain/subunit (COG0519; EC 6.3.5.2): FACI_RS04380 (WP_009886921.1, 306 aa)
Not found in this genome: PurT (COG0027), PurU (COG0788), PurP (COG1759), PurO (COG3363)
